Cell Envelope Biosynthesis in Komagataeibacter xylinus E25
Subsystem of EMBL GEMs Komagataeibacter xylinus E25, a genome-scale metabolic model of Komagataeibacter xylinus E25. It holds 99 reactions and 40 genes.
The model file names no subsystems; reactions are grouped by the subsystem or pathway that their identifiers have in BiGG, VMH, KEGG or MetaCyc, so a group may be only a fragment of its pathway.

reaction | equation | compartment | EC | gene rule | PMID
3OAR40: 3-oxoacyl-[acyl-carrier-protein] reductase (n-C4:0) | Acetoacetyl-ACP + H+ + NADPH <-> (3R)-3-Hydroxyacyl-[acyl-carrier protein] + NADP+ | cytosol | 1.1.1.100 | WP_025437810.1 or WP_025437917.1 or WP_025438304.1 or WP_025439226.1 or WP_081749551.1 | -
3HAD40: 3-hydroxyacyl-[acyl-carrier-protein] dehydratase (n-C4:0) | (3R)-3-Hydroxyacyl-[acyl-carrier protein] -> But-2-enoyl-[acyl-carrier protein] + H2O | cytosol | 4.2.1.58 | WP_025437576.1 | -
EAR40x: Enoyl-[acyl-carrier-protein] reductase (NADH) (n-C4:0) | But-2-enoyl-[acyl-carrier protein] + H+ + NADH -> Butyryl-ACP (n-C4:0ACP) + NAD+ | cytosol | 2.3.1.- | WP_010507823.1 or WP_038508095.1 | -
3OAS60: 3-oxoacyl-[acyl-carrier-protein] synthase (n-C6:0) | Butyryl-ACP (n-C4:0ACP) + H+ + Malonyl-[acyl-carrier protein] -> 3-Oxohexanoyl-[acyl-carrier protein] + Acyl carrier protein + CO2 | cytosol | 2.3.1.86 | WP_025438941.1 or WP_081749384.1 | -
3OAR60: 3-oxoacyl-[acyl-carrier-protein] reductase (n-C6:0) | 3-Oxohexanoyl-[acyl-carrier protein] + H+ + NADPH <-> (R)-3-Hydroxyhexanoyl-[acyl-carrier protein] + NADP+ | cytosol | 2.3.1.86 | WP_025437810.1 or WP_025437917.1 or WP_025438304.1 or WP_025439226.1 or WP_081749551.1 | -
3HAD60: 3-hydroxyacyl-[acyl-carrier-protein] dehydratase (n-C6:0) | (R)-3-Hydroxyhexanoyl-[acyl-carrier protein] -> H2O + Trans-Hex-2-enoyl-[acyl-carrier protein] | cytosol | 4.2.1.59 | WP_025437576.1 | -
EAR60x: Enoyl-[acyl-carrier-protein] reductase (NADH) (n-C6:0) | H+ + NADH + Trans-Hex-2-enoyl-[acyl-carrier protein] -> Hexanoyl-ACP (n-C6:0ACP) + NAD+ | cytosol | 2.3.1.- | WP_010507823.1 or WP_038508095.1 | -
3OAS80: 3-oxoacyl-[acyl-carrier-protein] synthase (n-C8:0) | H+ + Hexanoyl-ACP (n-C6:0ACP) + Malonyl-[acyl-carrier protein] -> 3-Oxooctanoyl-[acyl-carrier protein] + Acyl carrier protein + CO2 | cytosol | 2.3.1.86 | WP_025438941.1 or WP_081749384.1 | -
3OAR80: 3-oxoacyl-[acyl-carrier-protein] reductase (n-C8:0) | 3-Oxooctanoyl-[acyl-carrier protein] + H+ + NADPH <-> (R)-3-Hydroxyoctanoyl-[acyl-carrier protein] + NADP+ | cytosol | 2.3.1.86 | WP_025437810.1 or WP_025437917.1 or WP_025438304.1 or WP_025439226.1 or WP_081749551.1 | -
3HAD80: 3-hydroxyacyl-[acyl-carrier-protein] dehydratase (n-C8:0) | (R)-3-Hydroxyoctanoyl-[acyl-carrier protein] -> H2O + Trans-Oct-2-enoyl-[acyl-carrier protein] | cytosol | 4.2.1.59 | WP_025437576.1 | -
EAR80x: Enoyl-[acyl-carrier-protein] reductase (NADH) (n-C8:0) | H+ + NADH + Trans-Oct-2-enoyl-[acyl-carrier protein] -> NAD+ + Octanoyl-ACP (n-C8:0ACP) | cytosol | 2.3.1.- | WP_010507823.1 or WP_038508095.1 | -
3OAS100: 3-oxoacyl-[acyl-carrier-protein] synthase (n-C10:0) | H+ + Malonyl-[acyl-carrier protein] + Octanoyl-ACP (n-C8:0ACP) -> 3-Oxodecanoyl-[acyl-carrier protein] + Acyl carrier protein + CO2 | cytosol | 2.3.1.86 | WP_025438941.1 or WP_081749384.1 | -
3OAR100: 3-oxoacyl-[acyl-carrier-protein] reductase (n-C10:0) | 3-Oxodecanoyl-[acyl-carrier protein] + H+ + NADPH <-> (R)-3-Hydroxydecanoyl-[acyl-carrier protein] + NADP+ | cytosol | 2.3.1.86 | WP_025437810.1 or WP_025437917.1 or WP_025438304.1 or WP_025439226.1 or WP_081749551.1 | -
3HAD100: 3-hydroxyacyl-[acyl-carrier-protein] dehydratase (n-C10:0) | (R)-3-Hydroxydecanoyl-[acyl-carrier protein] -> H2O + Trans-Dec-2-enoyl-[acyl-carrier protein] | cytosol | 4.2.1.59 | WP_025437576.1 | -
EAR100x: Enoyl-[acyl-carrier-protein] reductase (NADH) (n-C10:0) | H+ + NADH + Trans-Dec-2-enoyl-[acyl-carrier protein] -> Decanoyl-ACP (n-C10:0ACP) + NAD+ | cytosol | 2.3.1.- | WP_010507823.1 or WP_038508095.1 | -
3OAS120: 3-oxoacyl-[acyl-carrier-protein] synthase (n-C12:0) | Decanoyl-ACP (n-C10:0ACP) + H+ + Malonyl-[acyl-carrier protein] -> 3-Oxododecanoyl-[acyl-carrier protein] + Acyl carrier protein + CO2 | cytosol | 2.3.1.86 | WP_025438941.1 or WP_081749384.1 | -
3OAR120: 3-oxoacyl-[acyl-carrier-protein] reductase (n-C12:0) | 3-Oxododecanoyl-[acyl-carrier protein] + H+ + NADPH <-> (R)-3-Hydroxydodecanoyl-[acyl-carrier protein] + NADP+ | cytosol | 2.3.1.86 | WP_025437810.1 or WP_025437917.1 or WP_025438304.1 or WP_025439226.1 or WP_081749551.1 | -
3HAD120: 3-hydroxyacyl-[acyl-carrier-protein] dehydratase (n-C12:0) | (R)-3-Hydroxydodecanoyl-[acyl-carrier protein] -> H2O + Trans-Dodec-2-enoyl-[acyl-carrier protein] | cytosol | 4.2.1.59 | WP_025437576.1 | -
EAR120x: Enoyl-[acyl-carrier-protein] reductase (NADH) (n-C12:0) | H+ + NADH + Trans-Dodec-2-enoyl-[acyl-carrier protein] -> Dodecanoyl-ACP (n-C12:0ACP) + NAD+ | cytosol | 2.3.1.- | WP_010507823.1 or WP_038508095.1 | -
3OAS140: 3-oxoacyl-[acyl-carrier-protein] synthase (n-C14:0) | Dodecanoyl-ACP (n-C12:0ACP) + H+ + Malonyl-[acyl-carrier protein] -> 3-Oxotetradecanoyl-[acyl-carrier protein] + Acyl carrier protein + CO2 | cytosol | 2.3.1.86 | WP_025438941.1 or WP_081749384.1 | -
3OAR140: 3-oxoacyl-[acyl-carrier-protein] reductase (n-C14:0) | 3-Oxotetradecanoyl-[acyl-carrier protein] + H+ + NADPH <-> (R)-3-Hydroxytetradecanoyl-[acyl-carrier protein] + NADP+ | cytosol | 2.3.1.86 | WP_025437810.1 or WP_025437917.1 or WP_025438304.1 or WP_025439226.1 or WP_081749551.1 | -
3HAD140: 3-hydroxyacyl-[acyl-carrier-protein] dehydratase (n-C14:0) | (R)-3-Hydroxytetradecanoyl-[acyl-carrier protein] -> H2O + Trans-Tetradec-2-enoyl-[acyl-carrier protein] | cytosol | 4.2.1.59 | WP_025437576.1 | -
EAR140x: Enoyl-[acyl-carrier-protein] reductase (NADH) (n-C14:0) | H+ + NADH + Trans-Tetradec-2-enoyl-[acyl-carrier protein] -> Myristoyl-ACP (n-C14:0ACP) + NAD+ | cytosol | 2.3.1.- | WP_010507823.1 or WP_038508095.1 | -
3OAS160: 3-oxoacyl-[acyl-carrier-protein] synthase (n-C16:0) | H+ + Malonyl-[acyl-carrier protein] + Myristoyl-ACP (n-C14:0ACP) -> 3-Oxohexadecanoyl-[acyl-carrier protein] + Acyl carrier protein + CO2 | cytosol | 2.3.1.86 | WP_025438941.1 or WP_081749384.1 | -
3OAR160: 3-oxoacyl-[acyl-carrier-protein] reductase (n-C16:0) | 3-Oxohexadecanoyl-[acyl-carrier protein] + H+ + NADPH <-> R-3-hydroxypalmitoyl-[acyl-carrier protein] + NADP+ | cytosol | 2.3.1.86 | WP_025437810.1 or WP_025437917.1 or WP_025438304.1 or WP_025439226.1 or WP_081749551.1 | -
3HAD160: 3-hydroxyacyl-[acyl-carrier-protein] dehydratase (n-C16:0) | R-3-hydroxypalmitoyl-[acyl-carrier protein] -> H2O + Trans-Hexadec-2-enoyl-[acyl-carrier protein] | cytosol | 4.2.1.59 | WP_025437576.1 | -
EAR160x: Enoyl-[acyl-carrier-protein] reductase (NADH) (n-C16:0) | H+ + NADH + Trans-Hexadec-2-enoyl-[acyl-carrier protein] -> NAD+ + Palmitoyl-ACP (n-C16:0ACP) | cytosol | 1.3.1.9 | WP_010507823.1 or WP_038508095.1 | -
3OAS180: 3-oxoacyl-[acyl-carrier-protein] synthase (n-C18:0) | H+ + Malonyl-[acyl-carrier protein] + Palmitoyl-ACP (n-C16:0ACP) -> 3-Oxooctadecanoyl-[acyl-carrier protein] + Acyl carrier protein + CO2 | cytosol | 2.3.1.41 | WP_025438941.1 or WP_081749384.1 | -
3OAR180: 3-oxoacyl-[acyl-carrier-protein] reductase (n-C18:0) | 3-Oxooctadecanoyl-[acyl-carrier protein] + H+ + NADPH <-> (R)-3-Hydroxyoctadecanoyl-[acyl-carrier protein] + NADP+ | cytosol | 1.1.1.100 | WP_025437810.1 or WP_025437917.1 or WP_025438304.1 or WP_025439226.1 or WP_081749551.1 | -
3HAD180: 3-hydroxyacyl-[acyl-carrier-protein] dehydratase (n-C18:0) | (R)-3-Hydroxyoctadecanoyl-[acyl-carrier protein] -> H2O + Trans-octadec-2-enoyl-[acyl-carrier protein] | cytosol | 4.2.1.61 | WP_025437576.1 | -
EAR180x: Enoyl-[acyl-carrier-protein] reductase (NADH) (n-C18:0) | H+ + NADH + Trans-octadec-2-enoyl-[acyl-carrier protein] -> NAD+ + Octadecanoyl-ACP (n-C18:0ACP) | cytosol | 1.3.1.9 | WP_010507823.1 or WP_038508095.1 | -
EAR180y: Enoyl-[acyl-carrier-protein] reductase (NADPH) (n-C18:0) | H+ + NADPH + Trans-octadec-2-enoyl-[acyl-carrier protein] -> NADP+ + Octadecanoyl-ACP (n-C18:0ACP) | cytosol | 1.3.1.10 | WP_010507823.1 | -
AACPS1: Acyl-[acyl-carrier-protein] synthetase (n-C14:0) | Acyl carrier protein + ATP + Tetradecanoate (n-C14:0) -> AMP + Myristoyl-ACP (n-C14:0ACP) + Diphosphate | cytosol | 6.2.1.20 | - | -
AACPS3: Acyl-[acyl-carrier-protein] synthetase  (n-C16:0) | Acyl carrier protein + ATP + Hexadecanoate (n-C16:0) -> AMP + Palmitoyl-ACP (n-C16:0ACP) + Diphosphate | cytosol | 6.2.1.20 | - | -
AACPS4: Acyl-[acyl-carrier-protein] synthetase  (n-C16:1) | Acyl carrier protein + ATP + Hexadecenoate (n-C16:1) -> AMP + Cis-hexadec-9-enoyl-[acyl-carrier protein] (n-C16:1) + Diphosphate | cytosol | - | - | -
3OAS181: 3-oxoacyl-[acyl-carrier-protein] synthase (n-C18:1) | H+ + Cis-hexadec-9-enoyl-[acyl-carrier protein] (n-C16:1) + Malonyl-[acyl-carrier protein] -> 3-oxo-cis-vacc-11-enoyl-[acyl-carrier protein] + Acyl carrier protein + CO2 | cytosol | 2.3.1.179 | WP_025438941.1 or WP_081749384.1 | -
3OAR181: 3-oxoacyl-[acyl-carrier-protein] reductase (n-C18:1) | 3-oxo-cis-vacc-11-enoyl-[acyl-carrier protein] + H+ + NADPH -> (R)-3-hydroxy-cis-vacc-11-enoyl-[acyl-carrier protein] + NADP+ | cytosol | 1.1.1.100 | WP_025437810.1 or WP_025437917.1 or WP_025438304.1 or WP_025439226.1 or WP_081749551.1 | -
3HAD181: 3-hydroxyacyl-[acyl-carrier-protein] dehydratase (n-C18:1) | (R)-3-hydroxy-cis-vacc-11-enoyl-[acyl-carrier protein] -> H2O + Trans-3-cis-11-vacceoyl-[acyl-carrier protein] | cytosol | 4.2.1.61 | WP_025437576.1 | -
EAR181x: Enoyl-[acyl-carrier-protein] reductase (NADH) (n-C18:1) | H+ + NADH + Trans-3-cis-11-vacceoyl-[acyl-carrier protein] -> NAD+ + Cis-octadec-11-enoyl-[acyl-carrier protein] (n-C18:1) | cytosol | 1.3.1.9 | WP_010507823.1 or WP_038508095.1 | -
EAR181y: Enoyl-[acyl-carrier-protein] reductase (NADPH) (n-C18:1) | H+ + NADPH + Trans-3-cis-11-vacceoyl-[acyl-carrier protein] -> NADP+ + Cis-octadec-11-enoyl-[acyl-carrier protein] (n-C18:1) | cytosol | 1.3.1.10 | WP_010507823.1 | -
AACPS5: Acyl-[acyl-carrier-protein] synthetase  (n-C18:1) | Acyl carrier protein + ATP + Octadecenoate (n-C18:1) -> AMP + Cis-octadec-11-enoyl-[acyl-carrier protein] (n-C18:1) + Diphosphate | cytosol | - | - | -
AACPS7: Acyl-[acyl-carrier-protein] synthetase  (n-C12:0) | Acyl carrier protein + ATP + Dodecanoate (n-C12:0) -> AMP + Dodecanoyl-ACP (n-C12:0ACP) + Diphosphate | cytosol | 6.2.1. | - | -
EAR160y: Enoyl-[acyl-carrier-protein] reductase (NADPH) (n-C16:0) | H+ + NADPH + Trans-Hexadec-2-enoyl-[acyl-carrier protein] -> NADP+ + Palmitoyl-ACP (n-C16:0ACP) | cytosol | 1.3.1.10 | WP_010507823.1 | -
EAR140y: Enoyl-[acyl-carrier-protein] reductase (NADPH) (n-C14:0) | H+ + NADPH + Trans-Tetradec-2-enoyl-[acyl-carrier protein] -> Myristoyl-ACP (n-C14:0ACP) + NADP+ | cytosol | 2.3.1.86 | WP_010507823.1 | -
EAR120y: Enoyl-[acyl-carrier-protein] reductase (NADPH) (n-C12:0) | H+ + NADPH + Trans-Dodec-2-enoyl-[acyl-carrier protein] -> Dodecanoyl-ACP (n-C12:0ACP) + NADP+ | cytosol | 2.3.1.86 | WP_010507823.1 | -
EAR100y: Enoyl-[acyl-carrier-protein] reductase (NADPH) (n-C10:0) | H+ + NADPH + Trans-Dec-2-enoyl-[acyl-carrier protein] -> Decanoyl-ACP (n-C10:0ACP) + NADP+ | cytosol | 2.3.1.86 | WP_010507823.1 | -
T2DECAI: Trans-2-decenoyl-ACP isomerase | Trans-Dec-2-enoyl-[acyl-carrier protein] <-> Cis-dec-3-enoyl-[acyl-carrier protein] (n-C10:1) | cytosol | - | WP_025437576.1 | -
3OAS121: 3-oxoacyl-[acyl-carrier-protein] synthase (n-C12:1) | Cis-dec-3-enoyl-[acyl-carrier protein] (n-C10:1) + H+ + Malonyl-[acyl-carrier protein] -> 3-oxo-cis-dodec-5-enoyl-[acyl-carrier protein] + Acyl carrier protein + CO2 | cytosol | 2.3.1.41 | WP_025438941.1 or WP_081749384.1 | -
3OAR121: 3-oxoacyl-[acyl-carrier-protein] reductase (n-C12:1) | 3-oxo-cis-dodec-5-enoyl-[acyl-carrier protein] + H+ + NADPH -> (R)-3-hydroxy-cis-dodec-5-enoyl-[acyl-carrier protein] + NADP+ | cytosol | 1.1.1.100 | WP_025437810.1 or WP_025437917.1 or WP_025438304.1 or WP_025439226.1 or WP_081749551.1 | -
3HAD121: 3-hydroxyacyl-[acyl-carrier-protein] dehydratase (n-C12:1) | (R)-3-hydroxy-cis-dodec-5-enoyl-[acyl-carrier protein] -> H2O + Trans-3-cis-5-dodecenoyl-[acyl-carrier protein] | cytosol | 4.2.1.61 | WP_025437576.1 | -
EAR121x: Enoyl-[acyl-carrier-protein] reductase (NADH) (n-C12:1) | H+ + NADH + Trans-3-cis-5-dodecenoyl-[acyl-carrier protein] -> Cis-dodec-5-enoyl-[acyl-carrier protein] (n-C12:1) + NAD+ | cytosol | 1.3.1.9 | WP_010507823.1 or WP_038508095.1 | -
3OAS141: 3-oxoacyl-[acyl-carrier-protein] synthase (n-C14:1) | Cis-dodec-5-enoyl-[acyl-carrier protein] (n-C12:1) + H+ + Malonyl-[acyl-carrier protein] -> 3-oxo-cis-myristol-7-eoyl-[acyl-carrier protein] + Acyl carrier protein + CO2 | cytosol | 2.3.1.41 | WP_025438941.1 or WP_081749384.1 | -
3OAR141: 3-oxoacyl-[acyl-carrier-protein] reductase (n-C14:1) | 3-oxo-cis-myristol-7-eoyl-[acyl-carrier protein] + H+ + NADPH -> (R)-3-hydroxy-cis-myristol-7-eoyl-[acyl-carrier protein] + NADP+ | cytosol | 1.1.1.100 | WP_025437810.1 or WP_025437917.1 or WP_025438304.1 or WP_025439226.1 or WP_081749551.1 | -
3HAD141: 3-hydroxyacyl-[acyl-carrier-protein] dehydratase (n-C14:1) | (R)-3-hydroxy-cis-myristol-7-eoyl-[acyl-carrier protein] -> H2O + Trans-3-cis-7-myristoleoyl-[acyl-carrier protein] | cytosol | 4.2.1.61 | WP_025437576.1 | -
EAR141x: Enoyl-[acyl-carrier-protein] reductase (NADH) (n-C14:1) | H+ + NADH + Trans-3-cis-7-myristoleoyl-[acyl-carrier protein] -> NAD+ + Cis-tetradec-7-enoyl-[acyl-carrier protein] (n-C14:1) | cytosol | 1.3.1.9 | WP_010507823.1 or WP_038508095.1 | -
3OAS161: 3-oxoacyl-[acyl-carrier-protein] synthase (n-C16:1) | H+ + Malonyl-[acyl-carrier protein] + Cis-tetradec-7-enoyl-[acyl-carrier protein] (n-C14:1) -> 3-oxo-cis-palm-9-eoyl-[acyl-carrier protein] + Acyl carrier protein + CO2 | cytosol | 2.3.1.41 | WP_025438941.1 or WP_081749384.1 | -
3OAR161: 3-oxoacyl-[acyl-carrier-protein] reductase (n-C16:1) | 3-oxo-cis-palm-9-eoyl-[acyl-carrier protein] + H+ + NADPH -> (R)-3-hydroxy-cis-palm-9-eoyl-[acyl-carrier protein] + NADP+ | cytosol | 1.1.1.100 | WP_025437810.1 or WP_025437917.1 or WP_025438304.1 or WP_025439226.1 or WP_081749551.1 | -
3HAD161: 3-hydroxyacyl-[acyl-carrier-protein] dehydratase (n-C16:1) | (R)-3-hydroxy-cis-palm-9-eoyl-[acyl-carrier protein] -> H2O + Trans-3-cis-9-palmitoleoyl-[acyl-carrier protein] | cytosol | 4.2.1.61 | WP_025437576.1 | -
EAR161x: Enoyl-[acyl-carrier-protein] reductase (NADH) (n-C16:1) | H+ + NADH + Trans-3-cis-9-palmitoleoyl-[acyl-carrier protein] -> Cis-hexadec-9-enoyl-[acyl-carrier protein] (n-C16:1) + NAD+ | cytosol | 1.3.1.9 | WP_010507823.1 or WP_038508095.1 | -
EAR161y: Enoyl-[acyl-carrier-protein] reductase (NADPH) (n-C16:1) | H+ + NADPH + Trans-3-cis-9-palmitoleoyl-[acyl-carrier protein] -> Cis-hexadec-9-enoyl-[acyl-carrier protein] (n-C16:1) + NADP+ | cytosol | 1.3.1.10 | WP_010507823.1 | -
EAR141y: Enoyl-[acyl-carrier-protein] reductase (NADPH) (n-C14:1) | H+ + NADPH + Trans-3-cis-7-myristoleoyl-[acyl-carrier protein] -> NADP+ + Cis-tetradec-7-enoyl-[acyl-carrier protein] (n-C14:1) | cytosol | 1.3.1.10 | WP_010507823.1 | -
EAR121y: Enoyl-[acyl-carrier-protein] reductase (NADPH) (n-C12:1) | H+ + NADPH + Trans-3-cis-5-dodecenoyl-[acyl-carrier protein] -> Cis-dodec-5-enoyl-[acyl-carrier protein] (n-C12:1) + NADP+ | cytosol | 1.3.1.10 | WP_010507823.1 | -
EAR80y: Enoyl-[acyl-carrier-protein] reductase (NADPH) (n-C8:0) | H+ + NADPH + Trans-Oct-2-enoyl-[acyl-carrier protein] -> NADP+ + Octanoyl-ACP (n-C8:0ACP) | cytosol | 2.3.1.86 | WP_010507823.1 | -
EAR60y: Enoyl-[acyl-carrier-protein] reductase (NADPH) (n-C6:0) | H+ + NADPH + Trans-Hex-2-enoyl-[acyl-carrier protein] -> Hexanoyl-ACP (n-C6:0ACP) + NADP+ | cytosol | 2.3.1.86 | WP_010507823.1 | -
EAR40y: Enoyl-[acyl-carrier-protein] reductase (NADPH) (n-C4:0) | But-2-enoyl-[acyl-carrier protein] + H+ + NADPH -> Butyryl-ACP (n-C4:0ACP) + NADP+ | cytosol | 2.3.1.86 | WP_010507823.1 | -
ALAALAr: D-alanine-D-alanine ligase (reversible) | 2 D-Alanine + ATP <-> ADP + D-Alanyl-D-alanine + H+ + Phosphate | cytosol | 6.3.2.4 | WP_025438863.1 | -
UGMDDS: UDP-N-acetylmuramoyl-L-alanyl-D-glutamyl-meso-2,6-diaminopimeloyl-D-alanyl-D-alanine synthetase | D-Alanyl-D-alanine + ATP + UDP-N-acetylmuramoyl-L-alanyl-D-gamma-glutamyl-meso-2,6-diaminopimelate -> ADP + H+ + Phosphate + UDP-N-acetylmuramoyl-L-alanyl-D-glutamyl-meso-2,6-diaminopimeloyl-D-alanyl-D-alanine | cytosol | 6.3.2.10 | WP_025438856.1 | -
PAPPT3: Phospho-N-acetylmuramoyl-pentapeptide-transferase (meso-2,6-diaminopimelate) | Undecaprenyl phosphate + UDP-N-acetylmuramoyl-L-alanyl-D-glutamyl-meso-2,6-diaminopimeloyl-D-alanyl-D-alanine -> Undecaprenyl-diphospho-N-acetylmuramoyl-L-alanyl-D-glutamyl-meso-2,6-diaminopimeloyl-D-alanyl-D-alanine + UMP | cytosol | 2.7.8.13 | WP_025438857.1 | -
UAGPT3: UDP-N-acetylglucosamine-N-acetylmuramyl-(pentapeptide)pyrophosphoryl-undecaprenol N-acetylglucosamine transferase | UDP-N-acetyl-D-glucosamine + Undecaprenyl-diphospho-N-acetylmuramoyl-L-alanyl-D-glutamyl-meso-2,6-diaminopimeloyl-D-alanyl-D-alanine -> H+ + Undecaprenyl-diphospho-N-acetylmuramoyl-(N-acetylglucosamine)-L-ala-D-glu-meso-2,6-diaminopimeloyl-D-ala-D-ala + UDP | cytosol | 2.4.1.227 | WP_025438860.1 | -
ETHAAL: Ethanolamine ammonia-lyase | Ethanolamine -> Acetaldehyde + Ammonium | cytosol | 4.3.1.7 | WP_025439355.1 and WP_025439356.1 | -
FACOAL120t2pp: Fatty-acid-CoA ligase (dodecanoate transport via vectoral Co-A coupling) | ATP [cytosol] + CoA [cytosol] + Dodecanoate (n-C12:0) [periplasm] + H+ [periplasm] -> AMP [cytosol] + Dodecanoyl-CoA (n-C12:0CoA) [cytosol] + H+ [cytosol] + Diphosphate [cytosol] | several | - | - | -
FACOAL141t2pp: Fatty-acid-CoA ligase (tetradecenoate transport via vectoral Co-A coupling) | ATP [cytosol] + CoA [cytosol] + H+ [periplasm] + Tetradecenoate (n-C14:1) [periplasm] -> AMP [cytosol] + H+ [cytosol] + Diphosphate [cytosol] + Tetradecenoyl-CoA (n-C14:1CoA) [cytosol] | several | - | - | -
FACOAL160t2pp: Fatty-acid-CoA ligase (hexadecanoate transport via vectoral Co-A coupling) | ATP [cytosol] + CoA [cytosol] + H+ [periplasm] + Hexadecanoate (n-C16:0) [periplasm] -> AMP [cytosol] + H+ [cytosol] + Palmitoyl-CoA (n-C16:0CoA) [cytosol] + Diphosphate [cytosol] | several | - | - | -
FACOAL161t2pp: Fatty-acid-CoA ligase (hexadecenoate transport via vectoral Co-A coupling) | ATP [cytosol] + CoA [cytosol] + H+ [periplasm] + Hexadecenoate (n-C16:1) [periplasm] -> AMP [cytosol] + H+ [cytosol] + Hexadecenoyl-CoA (n-C16:1CoA) [cytosol] + Diphosphate [cytosol] | several | - | - | -
FACOAE161: Fatty-acid-CoA thioesterase (hexadecenoate) | H2O + Hexadecenoyl-CoA (n-C16:1CoA) -> CoA + H+ + Hexadecenoate (n-C16:1) | cytosol | - | - | -
G1PACT: Glucosamine-1-phosphate N-acetyltransferase | Acetyl-CoA + D-Glucosamine 1-phosphate -> N-Acetyl-D-glucosamine 1-phosphate + CoA + H+ | cytosol | 2.3.1.157 | WP_025437884.1 | -
UAGDP: UDP-N-acetylglucosamine diphosphorylase | N-Acetyl-D-glucosamine 1-phosphate + H+ + UTP -> Diphosphate + UDP-N-acetyl-D-glucosamine | cytosol | 2.7.7.23 | WP_025437884.1 | -
UAGCVT: UDP-N-acetylglucosamine 1-carboxyvinyltransferase | Phosphoenolpyruvate + UDP-N-acetyl-D-glucosamine -> Phosphate + UDP-N-acetyl-3-O-(1-carboxyvinyl)-D-glucosamine | cytosol | 2.5.1.7 | WP_025439337.1 | -
UAPGR: UDP-N-acetylenolpyruvoylglucosamine reductase | H+ + NADPH + UDP-N-acetyl-3-O-(1-carboxyvinyl)-D-glucosamine -> NADP+ + UDP-N-acetylmuramate | cytosol | 1.3.1.98 | WP_025438862.1 | -
UAMAS: UDP-N-acetylmuramoyl-L-alanine synthetase | L-Alanine + ATP + UDP-N-acetylmuramate -> ADP + H+ + Phosphate + UDP-N-acetylmuramoyl-L-alanine | cytosol | 6.3.2.8 | WP_025438861.1 | -
UAMAGS: UDP-N-acetylmuramoyl-L-alanyl-D-glutamate synthetase | ATP + D-Glutamate + UDP-N-acetylmuramoyl-L-alanine -> ADP + H+ + Phosphate + UDP-N-acetylmuramoyl-L-alanyl-D-glutamate | cytosol | 6.3.2.9 | WP_025438858.1 | -
UAAGDS: UDP-N-acetylmuramoyl-L-alanyl-D-glutamyl-meso-2,6-diaminopimelate synthetase | Meso-2,6-Diaminoheptanedioate + ATP + UDP-N-acetylmuramoyl-L-alanyl-D-glutamate -> ADP + H+ + Phosphate + UDP-N-acetylmuramoyl-L-alanyl-D-gamma-glutamyl-meso-2,6-diaminopimelate | cytosol | 6.3.2.13 | WP_025438855.1 | -
GALUi: UTP-glucose-1-phosphate uridylyltransferase (irreversible) | D-Glucose 1-phosphate + H+ + UTP -> Diphosphate + UDPglucose | cytosol | 2.7.7.9 | WP_025438585.1 | -
UDPGD: UDPglucose 6-dehydrogenase | H2O + 2 NAD+ + UDPglucose -> 3 H+ + 2 NADH + UDP-D-glucuronate | cytosol | 1.1.1.22 | WP_025437834.1 | -
GF6PTA: Glutamine-fructose-6-phosphate transaminase | D-Fructose 6-phosphate + L-Glutamine -> D-Glucosamine 6-phosphate + L-Glutamate | cytosol | 2.6.1.16 | WP_025437177.1 or WP_025437885.1 | -
PGAMT: Phosphoglucosamine mutase | D-Glucosamine 1-phosphate <-> D-Glucosamine 6-phosphate | cytosol | 5.4.2.10 | WP_025438550.1 or WP_025439394.1 | -
GLUR: Glutamate racemase | D-Glutamate <-> L-Glutamate | cytosol | 5.1.1.3 | WP_025438708.1 | -
MDDCP1ex: Murein D,D-carboxypeptidase (murein5px4p) (periplasm) | H2O + Two disacharide linked murein units, pentapeptide crosslinked tetrapeptide (A2pm->D-ala) (middle of chain) -> D-Alanine + Two disacharide linked murein units, tetrapeptide corsslinked tetrapeptide (A2pm->D-ala) (middle of chain) | extracellular space | 3.4.16.4 | WP_025439113.1 | -
MDDCP2ex: Murein D,D-carboxypeptidase (murein5px4px4p) (periplasm) | H2O + Three disacharide linked murein units (pentapeptide crosslinked tetrapeptide (A2pm->D-ala) tetrapeptide corsslinked tetrapeptide (A2pm->D-ala)) (middle of chain) -> D-Alanine + Three disacharide linked murein units (tetrapeptide crosslinked tetrapeptide (A2pm->D-ala) & tetrapeptide corsslinked tetrapeptide (A2pm->D-ala)) (middle of chain) | extracellular space | 3.4.16.4 | WP_025439113.1 | -
MDDCP3ex: Murein D,D-carboxypeptidase (murein5p5p) (periplasm) | H2O + Two linked disacharide pentapeptide murein units (uncrosslinked, middle of chain) -> D-Alanine + Two linked disacharide pentapeptide and tetrapeptide murein units (uncrosslinked, middle of chain) | extracellular space | 3.4.16.4 | WP_025439113.1 | -
MDDCP4ex: Murein D,D-carboxypeptidase (murein5p4p) (periplasm) | H2O + Two linked disacharide pentapeptide and tetrapeptide murein units (uncrosslinked, middle of chain) -> D-Alanine + Two linked disacharide tetrapeptide murein units (uncrosslinked, middle of chain) | extracellular space | 3.4.16.4 | WP_025439113.1 | -
MDDCP5ex: Murein D,D-carboxypeptidase (murein5p3p) (periplasm) | H2O + Two linked disacharide pentapeptide and tripeptide murein units (uncrosslinked, middle of chain) -> D-Alanine + Two linked disacharide tetrapeptide and tripeptide murein units (uncrosslinked, middle of chain) | extracellular space | 3.4.16.4 | WP_025439113.1 | -
MI1PP: Myo-inositol 1-phosphatase | H2O + 1D-myo-Inositol 1-phosphate -> Myo-Inositol + Phosphate | cytosol | 3.1.3.25 | WP_019086586.1 or WP_025437489.1 or WP_025437921.1 or WP_025438564.1 | -
TDPDRR: DTDP-4-dehydrorhamnose reductase | DTDP-4-dehydro-6-deoxy-L-mannose + H+ + NADPH -> DTDP-L-rhamnose + NADP+ | cytosol | 1.1.1.133 | WP_025437825.1 | -
UDCPDP: Undecaprenyl-diphosphatase | H2O + Undecaprenyl diphosphate -> H+ + Phosphate + Undecaprenyl phosphate | cytosol | - | WP_025438733.1 | -
UPLA4NT: Undecaprenyl phosphate 4-amino-4-deoxy L-arabinose synthase | Undecaprenyl phosphate + Uridine 5''-diphospho-{beta}-4-deoxy-4-amino-L-arabinose -> Undecaprenyl phosphate-4-amino-4-deoxy-L-arabinose + UDP | cytosol | - | - | -
UDCPDPex: Undecaprenyl-diphosphatase (periplasm) | H2O + Undecaprenyl diphosphate -> H+ + Phosphate + Undecaprenyl phosphate | extracellular space | - | WP_025438733.1 | -
GDPMNP: GDP-mannose phyrophosphatase | GDP-D-mannose + H2O -> GMP + 2 H+ + D-Mannose 1-phosphate | cytosol | 3.6.1.21 | - | -
MAN1PT2: Mannose-1-phosphate guanylyltransferase (GDP) | GDP + H+ + D-Mannose 1-phosphate -> GDP-D-mannose + Phosphate | cytosol | 2.7.7.22 | WP_025437836.1 or WP_025439460.1 or WP_025439534.1 or WP_038507853.1 | -

Genes: WP_025437576.1, WP_025437810.1, WP_025437917.1, WP_025438304.1, WP_025439226.1, WP_081749551.1, WP_025438941.1, WP_081749384.1, WP_025438863.1, WP_010507823.1, WP_038508095.1, WP_025439355.1, WP_025439356.1, WP_025437884.1, WP_025438585.1, WP_025437177.1, WP_025437885.1, WP_025438708.1, WP_025437836.1, WP_025439460.1, WP_025439534.1, WP_038507853.1, WP_025439113.1, WP_019086586.1, WP_025437489.1, WP_025437921.1, WP_025438564.1, WP_025438857.1, WP_025438550.1, WP_025439394.1, WP_025437825.1, WP_025438855.1, WP_025439337.1, WP_025438860.1, WP_025438858.1, WP_025438861.1, WP_025438862.1, WP_025438733.1, WP_025437834.1, WP_025438856.1